# BPC1 targets (part 1 of 2)

Organism: Arabidopsis thaliana
Source: PlantRegMap
Method: promoter scan with the factor's binding motif, no further support

Genes with the motif in their promoter (5906):
3BETAHSD/D2, 3xHMG-box1, 3xHMG-box2, 4CL3, 5PTASE13, A/N-InvD, AAC3, AACT1, AAE14, AAE15, AAE16, AAE17, AAE18, AAH, AAO2, AAP1, AAP6, AAP8, AAPT1, AARE, AAT, ABA1, ABCB16, ABCB17, ABCB2,
ABCB20, ABCB26, ABCB7, ABCC1, ABCC10, ABCC3, ABCC4, ABCC8, ABCD1, ABCG11, ABCG12, ABCG15, ABCG18, ABCG25, ABCG27, ABCG3, ABCG34, ABCG35, ABCG38, ABCG4, ABCI21, ABCI7, ABCI9, ABF3, ABI1,
ABIL3, ABO1, ABO3, ABO6, ACA10, ACA2, ACA5, ACA7, ACA8, ACA9, ACBP3, ACC1, ACLB-2, ACO1, ACO2, ACP5, ACR3, ACR6, ACR7, ACR8, ACS5, ACS9, ACT1, ACT11, ACT9,
ACX1, ACX6, ADA2B, ADAP, ADC1, ADCL, ADF1, ADF3, ADF5, ADF8, ADH1, ADK1, ADS2, ADT4, AFB4, AFB5, AFP1, AFP2, AFP3, AG, AGAL2, AGB1, AGC2-1, AGD1, AGD11,
AGD15, AGD2, AGD4, AGD5, AGL101, AGL15, AGL16, AGL19, AGL20, AGL31, AGL39, AGL43, AGL49, AGL50, AGL55, AGL58, AGL65, AGL71, AGL75, AGL76, AGL77, AGL81, AGL86, AGL89, AGL91,
AGL98, AGL99, AGO1, AGO3, AGO4, AGO5, AGO7, AGO9, AGP1, AGP14, AGP15, AGP20, AGP7, AGT3, AHA10, AHG1, AHG2, AHP2, AIB, AIL7, AIR9, AL1, ALA1, ALC, ALDH10A9,
ALDH2B7, ALG12, ALKBH2, ALL1, ALMT12, ALMT9, ALPHA DOX2, ALPHA-SNAP2, ALPHA-VPE, ALY1, ALY2, ALY3, ALY4, AME3, AMK2, AMT1;1, AMT1;3, AMT1;4, AMT1;5, AMY3, ANAC087, ANK6, ANL2, ANNAT3, APC3,
APE1, APEM9, APG1, APG3, APG8H, APG9, APK2B, APL1, APL2, APRL4, APRL6, APRL7, APT2, APY2, ARA12, ARABIDILLO-1, ARC3, ARC5, ARD1, AREB3, ARF10, ARF18, ARF2, ARF3, ARFA1D,
ARG1, ARGOS, ARI1, ARI13, ARI3, ARI8, ARL, ARLA1B, ARLA1C, ARO2, ARP4A, ARP7, ARPC3, ARPN, ARR6, ARR7, ARV1, ARV2, AS1, ASB1, ASD1, ASG4, ASHH1, ASP2, ASP3,
ASPG1, AT14A, AT1G01150, AT1G01225, AT1G01300, AT1G01355, AT1G01490, AT1G01500, AT1G01670, AT1G01800, AT1G01830, AT1G01840, AT1G02110, AT1G02150, AT1G02290, AT1G02300, AT1G02305, AT1G02360, AT1G02380, AT1G02490, AT1G02550, AT1G02570, AT1G02575, AT1G02670, AT1G02740,
AT1G02750, AT1G03010, AT1G03020, AT1G03022, AT1G03180, AT1G03230, AT1G03240, AT1G03260, AT1G03280, AT1G03350, AT1G03365, AT1G03440, AT1G03510, AT1G03515, AT1G03540, AT1G03610, AT1G03620, AT1G03670, AT1G03700, AT1G03960, AT1G03990, AT1G04000, AT1G04210, AT1G04300, AT1G04350,
AT1G04425, AT1G04470, AT1G04480, AT1G04650, AT1G04778, AT1G04830, AT1G04880, AT1G04930, AT1G04945, AT1G05030, AT1G05136, AT1G05240, AT1G05250, AT1G05280, AT1G05320, AT1G05380, AT1G05390, AT1G05540, AT1G05550, AT1G05562, AT1G05640, AT1G05660, AT1G05675, AT1G05710, AT1G05720,
AT1G05840, AT1G05860, AT1G05870, AT1G05925, AT1G05930, AT1G05950, AT1G05990, AT1G06002, AT1G06030, AT1G06070, AT1G06137, AT1G06149, AT1G06170, AT1G06210, AT1G06240, AT1G06320, AT1G06340, AT1G06470, AT1G06510, AT1G06540, AT1G06720, AT1G06730, AT1G06880, AT1G06990, AT1G07050,
AT1G07128, AT1G07160, AT1G07170, AT1G07175, AT1G07210, AT1G07220, AT1G07270, AT1G07470, AT1G07473, AT1G07520, AT1G07860, AT1G07990, AT1G08050, AT1G08110, AT1G08180, AT1G08230, AT1G08270, AT1G08280, AT1G08530, AT1G08670, AT1G08760, AT1G08800, AT1G08845, AT1G08940, AT1G09040,
AT1G09190, AT1G09250, AT1G09290, AT1G09390, AT1G09550, AT1G09600, AT1G09620, AT1G09660, AT1G09794, AT1G09890, AT1G09900, AT1G09910, AT1G10040, AT1G10050, AT1G10110, AT1G10220, AT1G10280, AT1G10300, AT1G10310, AT1G10320, AT1G10330, AT1G10340, AT1G10350, AT1G10385, AT1G10390,
AT1G10530, AT1G10585, AT1G10586, AT1G10650, AT1G10720, AT1G10730, AT1G10750, AT1G10780, AT1G10820, AT1G10890, AT1G10980, AT1G11100, AT1G11210, AT1G11270, AT1G11330, AT1G11362, AT1G11370, AT1G11390, AT1G11480, AT1G11560, AT1G11572, AT1G11592, AT1G11630, AT1G11640, AT1G11660,
AT1G11670, AT1G11684, AT1G11770, AT1G11930, AT1G11940, AT1G11950, AT1G12020, AT1G12120, AT1G12190, AT1G12300, AT1G12310, AT1G12330, AT1G12460, AT1G12530, AT1G12600, AT1G12800, AT1G12930, AT1G13030, AT1G13050, AT1G13190, AT1G13195, AT1G13200, AT1G13360, AT1G13380, AT1G13448,
AT1G13640, AT1G13780, AT1G13910, AT1G13920, AT1G13970, AT1G13990, AT1G14330, AT1G14460, AT1G14480, AT1G14500, AT1G14570, AT1G14640, AT1G14670, AT1G14680, AT1G14730, AT1G14755, AT1G14780, AT1G14810, AT1G14910, AT1G14970, AT1G15030, AT1G15170, AT1G15200, AT1G15230, AT1G15290,
AT1G15420, AT1G15470, AT1G15530, AT1G15680, AT1G15760, AT1G15770, AT1G15800, AT1G15850, AT1G15900, AT1G15920, AT1G15970, AT1G16000, AT1G16210, AT1G16220, AT1G16260, AT1G16310, AT1G16350, AT1G16515, AT1G16635, AT1G16640, AT1G16650, AT1G16750, AT1G16800, AT1G16810, AT1G16820,
AT1G16825, AT1G16930, AT1G16960, AT1G17200, AT1G17255, AT1G17330, AT1G17340, AT1G17345, AT1G17360, AT1G17400, AT1G17450, AT1G17500, AT1G17510, AT1G17665, AT1G17780, AT1G17820, AT1G17830, AT1G18210, AT1G18265, AT1G18270, AT1G18280, AT1G18290, AT1G18335, AT1G18530, AT1G18610,
AT1G18700, AT1G18745, AT1G18773, AT1G18910, AT1G18940, AT1G18950, AT1G18980, AT1G18990, AT1G19000, AT1G19200, AT1G19230, AT1G19394, AT1G19396, AT1G19490, AT1G19660, AT1G19680, AT1G19740, AT1G19840, AT1G19880, AT1G19970, AT1G19980, AT1G20040, AT1G20060, AT1G20065, AT1G20100,
AT1G20120, AT1G20180, AT1G20220, AT1G20430, AT1G20460, AT1G20490, AT1G20515, AT1G20550, AT1G20570, AT1G20580, AT1G20600, AT1G20680, AT1G20735, AT1G20740, AT1G20795, AT1G20816, AT1G20823, AT1G20950, AT1G20970, AT1G21000, AT1G21010, AT1G21070, AT1G21400, AT1G21480, AT1G21528,
AT1G21540, AT1G21660, AT1G21830, AT1G21864, AT1G21920, AT1G21960, AT1G22160, AT1G22170, AT1G22270, AT1G22290, AT1G22430, AT1G22490, AT1G22540, AT1G22610, AT1G22651, AT1G22750, AT1G22790, AT1G22882, AT1G22890, AT1G22980, AT1G23037, AT1G23149, AT1G23150, AT1G23220, AT1G23280,
AT1G23390, AT1G23520, AT1G23560, AT1G23710, AT1G23840, AT1G23880, AT1G23935, AT1G23980, AT1G24010, AT1G24148, AT1G24160, AT1G24240, AT1G24256, AT1G24265, AT1G24290, AT1G24350, AT1G24360, AT1G24480, AT1G24580, AT1G24822, AT1G24851, AT1G24996, AT1G25025, AT1G25097, AT1G25098,
AT1G25112, AT1G25175, AT1G25180, AT1G25320, AT1G25360, AT1G25500, AT1G26170, AT1G26300, AT1G26330, AT1G26510, AT1G26530, AT1G26540, AT1G26550, AT1G26640, AT1G26650, AT1G26730, AT1G26740, AT1G26815, AT1G26920, AT1G26930, AT1G26970, AT1G27030, AT1G27040, AT1G27470, AT1G27480,
AT1G27610, AT1G27620, AT1G27640, AT1G27695, AT1G27750, AT1G27752, AT1G28070, AT1G28190, AT1G28250, AT1G28260, AT1G28304, AT1G28390, AT1G28660, AT1G28690, AT1G28695, AT1G28760, AT1G29020, AT1G29041, AT1G29090, AT1G29240, AT1G29290, AT1G29355, AT1G29430, AT1G29520, AT1G29530,
AT1G29550, AT1G29570, AT1G29630, AT1G29950, AT1G29951, AT1G29952, AT1G29960, AT1G29980, AT1G30060, AT1G30190, AT1G30200, AT1G30240, AT1G30290, AT1G30300, AT1G30580, AT1G30600, AT1G30660, AT1G30690, AT1G30760, AT1G30820, AT1G30870, AT1G30880, AT1G30890, AT1G30974, AT1G31370,
AT1G31410, AT1G31520, AT1G31540, AT1G31620, AT1G31720, AT1G31790, AT1G31850, AT1G31935, AT1G31950, AT1G32000, AT1G32030, AT1G32090, AT1G32190, AT1G32375, AT1G32530, AT1G32880, AT1G32920, AT1G33102, AT1G33110, AT1G33250, AT1G33320, AT1G33470, AT1G33610, AT1G33670, AT1G33770,
AT1G33811, AT1G34010, AT1G34060, AT1G34070, AT1G34095, AT1G34200, AT1G34270, AT1G34419, AT1G34440, AT1G34630, AT1G34795, AT1G34825, AT1G34830, AT1G34844, AT1G35290, AT1G35340, AT1G35410, AT1G35510, AT1G35537, AT1G35560, AT1G35710, AT1G35780, AT1G35900, AT1G36240, AT1G36280,
AT1G36380, AT1G36730, AT1G36732, AT1G36992, AT1G40087, AT1G41880, AT1G42190, AT1G42480, AT1G43000, AT1G43145, AT1G43310, AT1G43765, AT1G43900, AT1G43980, AT1G44050, AT1G44478, AT1G44608, AT1G44790, AT1G44810, AT1G45010, AT1G45207, AT1G45230, AT1G45248, AT1G45688, AT1G46554,
AT1G46696, AT1G47350, AT1G47380, AT1G47480, AT1G47495, AT1G47530, AT1G47540, AT1G47655, AT1G47660, AT1G47970, AT1G48070, AT1G48100, AT1G48120, AT1G48145, AT1G48150, AT1G48325, AT1G48580, AT1G48598, AT1G48730, AT1G48960, AT1G48990, AT1G49350, AT1G49405, AT1G49560, AT1G49610,
AT1G49640, AT1G49680, AT1G49715, AT1G49832, AT1G49840, AT1G49850, AT1G49870, AT1G50270, AT1G50350, AT1G50570, AT1G50620, AT1G50660, AT1G50680, AT1G50720, AT1G50870, AT1G50880, AT1G50910, AT1G50920, AT1G50950, AT1G51030, AT1G51090, AT1G51120, AT1G51130, AT1G51200, AT1G51355,
AT1G51400, AT1G51405, AT1G51560, AT1G51580, AT1G51730, AT1G51910, AT1G51980, AT1G52050, AT1G52120, AT1G52200, AT1G52270, AT1G52343, AT1G52347, AT1G52380, AT1G52415, AT1G52420, AT1G52470, AT1G52565, AT1G52620, AT1G52630, AT1G52640, AT1G52650, AT1G52855, AT1G52857, AT1G52930,
AT1G53023, AT1G53250, AT1G53340, AT1G53420, AT1G53430, AT1G53440, AT1G53610, AT1G53690, AT1G53710, AT1G53780, AT1G53950, AT1G53970, AT1G54010, AT1G54120, AT1G54215, AT1G54217, AT1G54280, AT1G54290, AT1G54300, AT1G54320, AT1G54610, AT1G54720, AT1G55090, AT1G55200, AT1G55207,
AT1G55230, AT1G55265, AT1G55270, AT1G55360, AT1G55390, AT1G55430, AT1G55530, AT1G55630, AT1G55680, AT1G55690, AT1G55800, AT1G55830, AT1G55840, AT1G56030, AT1G56080, AT1G56085, AT1G56090, AT1G56150, AT1G56180, AT1G56190, AT1G56210, AT1G56300, AT1G56320, AT1G56520, AT1G56530,
AT1G57580, AT1G57690, AT1G57700, AT1G57720, AT1G57730, AT1G57765, AT1G57850, AT1G58170, AT1G58400, AT1G58410, AT1G58420, AT1G58808, AT1G58983, AT1G59171, AT1G59675, AT1G59725, AT1G60070, AT1G60110, AT1G60130, AT1G60300, AT1G60340, AT1G60400, AT1G60410, AT1G60610, AT1G60680,
AT1G60690, AT1G60720, AT1G60913, AT1G61065, AT1G61090, AT1G61095, AT1G61170, AT1G61180, AT1G61240, AT1G61260, AT1G61270, AT1G61310, AT1G61360, AT1G61430, AT1G61450, AT1G61640, AT1G61740, AT1G61750, AT1G61890, AT1G61970, AT1G62020, AT1G62181, AT1G62305, AT1G62320, AT1G62421,
AT1G62450, AT1G62590, AT1G62600, AT1G62790, AT1G62820, AT1G62850, AT1G62900, AT1G62910, AT1G62914, AT1G62950, AT1G62970, AT1G63110, AT1G63130, AT1G63150, AT1G63170, AT1G63230, AT1G63300, AT1G63350, AT1G63390, AT1G63400, AT1G63480, AT1G63590, AT1G63600, AT1G63640, AT1G63730,
AT1G63740, AT1G63820, AT1G64100, AT1G64107, AT1G64140, AT1G64142, AT1G64295, AT1G64330, AT1G64380, AT1G64450, AT1G64530, AT1G64583, AT1G64618, AT1G64620, AT1G64625, AT1G64628, AT1G64850, AT1G65050, AT1G65070, AT1G65140, AT1G65150, AT1G65160, AT1G65170, AT1G65541, AT1G65760,
AT1G66080, AT1G66110, AT1G66290, AT1G66330, AT1G66430, AT1G66610, AT1G66650, AT1G66920, AT1G66940, AT1G67000, AT1G67035, AT1G67050, AT1G67060, AT1G67120, AT1G67130, AT1G67238, AT1G67250, AT1G67340, AT1G67410, AT1G67420, AT1G67470, AT1G67480, AT1G67530, AT1G67580, AT1G67720,
AT1G67780, AT1G67920, AT1G68140, AT1G68160, AT1G68200, AT1G68220, AT1G68360, AT1G68440, AT1G68500, AT1G68552, AT1G68580, AT1G68710, AT1G68770, AT1G68862, AT1G68920, AT1G68945, AT1G69060, AT1G69090, AT1G69150, AT1G69170, AT1G69300, AT1G69330, AT1G69340, AT1G69420, AT1G69480,
AT1G69570, AT1G69610, AT1G69630, AT1G69650, AT1G69825, AT1G69910, AT1G70000, AT1G70040, AT1G70100, AT1G70110, AT1G70120, AT1G70280, AT1G70400, AT1G70420, AT1G70430, AT1G70505, AT1G70570, AT1G70600, AT1G70720, AT1G70770, AT1G70860, AT1G70900, AT1G70949, AT1G70950, AT1G70970,
AT1G70985, AT1G71020, AT1G71150, AT1G71170, AT1G71235, AT1G71700, AT1G71760, AT1G71810, AT1G71828, AT1G71870, AT1G72070, AT1G72160, AT1G72175, AT1G72180, AT1G72210, AT1G72250, AT1G72290, AT1G72390, AT1G72480, AT1G72500, AT1G72550, AT1G72800, AT1G72810, AT1G72820, AT1G72852,
AT1G72920, AT1G72940, AT1G72960, AT1G73130, AT1G73200, AT1G73400, AT1G73440, AT1G73570, AT1G73655, AT1G73700, AT1G73740, AT1G73760, AT1G73860, AT1G73950, AT1G73970, AT1G73980, AT1G74270, AT1G74280, AT1G74320, AT1G74370, AT1G74400, AT1G74510, AT1G74570, AT1G74580, AT1G74800,
AT1G74940, AT1G75000, AT1G75050, AT1G75295, AT1G75335, AT1G75340, AT1G75370, AT1G75400, AT1G75580, AT1G75730, AT1G75800, AT1G75860, AT1G75870, AT1G75920, AT1G75960, AT1G76120, AT1G76170, AT1G76240, AT1G76270, AT1G76370, AT1G76530, AT1G76550, AT1G76580, AT1G76600, AT1G76640,
AT1G76660, AT1G76700, AT1G76720, AT1G76810, AT1G76830, AT1G76960, AT1G76970, AT1G77040, AT1G77060, AT1G77160, AT1G77200, AT1G77290, AT1G77310, AT1G77330, AT1G77890, AT1G78060, AT1G78172, AT1G78190, AT1G78200, AT1G78230, AT1G78250, AT1G78265, AT1G78420, AT1G78480, AT1G78560,
AT1G78730, AT1G78810, AT1G78840, AT1G78850, AT1G78880, AT1G78882, AT1G79060, AT1G79090, AT1G79130, AT1G79160, AT1G79170, AT1G79190, AT1G79210, AT1G79220, AT1G79390, AT1G79720, AT1G79890, AT1G79950, AT1G80000, AT1G80360, AT1G80470, AT1G80520, AT1G80530, AT1G80540, AT1G80640,
AT1G80831, AT1G80865, AT2G01010, AT2G01090, AT2G01210, AT2G01275, AT2G01310, AT2G01440, AT2G01560, AT2G01600, AT2G01630, AT2G01720, AT2G01790, AT2G01810, AT2G01913, AT2G01990, AT2G02030, AT2G02060, AT2G02103, AT2G02170, AT2G02400, AT2G02410, AT2G02610, AT2G02650, AT2G02750,
AT2G03040, AT2G03180, AT2G03200, AT2G03240, AT2G03260, AT2G03290, AT2G03350, AT2G03380, AT2G03505, AT2G03640, AT2G03770, AT2G04034, AT2G04340, AT2G04378, AT2G04380, AT2G04390, AT2G04395, AT2G04420, AT2G04495, AT2G04515, AT2G04680, AT2G04790, AT2G04810, AT2G04845, AT2G04850,
AT2G05120, AT2G05220, AT2G05270, AT2G05320, AT2G05360, AT2G05420, AT2G05642, AT2G05760, AT2G05786, AT2G05914, AT2G05920, AT2G06002, AT2G06040, AT2G06095, AT2G06908, AT2G06960, AT2G07280, AT2G07362, AT2G07440, AT2G07505, AT2G07713, AT2G07792, AT2G07798, AT2G09795, AT2G09970,
AT2G09990, AT2G10557, AT2G10921, AT2G10930, AT2G10940, AT2G10970, AT2G11270, AT2G11620, AT2G11773, AT2G12170, AT2G12190, AT2G12461, AT2G12880, AT2G13440, AT2G13690, AT2G13720, AT2G13900, AT2G14270, AT2G14500, AT2G14760, AT2G15020, AT2G15280, AT2G15292, AT2G15300, AT2G15320,
AT2G15360, AT2G15555, AT2G15580, AT2G15670, AT2G15710, AT2G15830, AT2G15880, AT2G15930, AT2G15950, AT2G16210, AT2G16230, AT2G16270, AT2G16340, AT2G16380, AT2G16510, AT2G16575, AT2G16580, AT2G16586, AT2G16810, AT2G16835, AT2G16930, AT2G16980, AT2G17060, AT2G17150, AT2G17160,
AT2G17170, AT2G17300, AT2G17540, AT2G17600, AT2G17630, AT2G17785, AT2G17920, AT2G17975, AT2G18110, AT2G18140, AT2G18180, AT2G18193, AT2G18220, AT2G18410, AT2G18750, AT2G18770, AT2G18810, AT2G18830, AT2G18876, AT2G18890, AT2G18900, AT2G18938, AT2G18940, AT2G19080, AT2G19120,
AT2G19130, AT2G19160, AT2G19270, AT2G19280, AT2G19350, AT2G19650, AT2G19660, AT2G19700, AT2G19710, AT2G19780, AT2G19790, AT2G19930, AT2G19940, AT2G20100, AT2G20142, AT2G20320, AT2G20380, AT2G20400, AT2G20470, AT2G20562, AT2G20616, AT2G20635, AT2G20710, AT2G20720, AT2G20830,
AT2G20970, AT2G21188, AT2G21190, AT2G21237, AT2G21420, AT2G21465, AT2G21500, AT2G21560, AT2G21630, AT2G21640, AT2G21655, AT2G21820, AT2G21830, AT2G22070, AT2G22201, AT2G22220, AT2G22241, AT2G22460, AT2G22482, AT2G22750, AT2G22795, AT2G22805, AT2G22940, AT2G22942, AT2G23060,
AT2G23148, AT2G23200, AT2G23360, AT2G23400, AT2G23530, AT2G23940, AT2G23960, AT2G23985, AT2G24040, AT2G24230, AT2G24440, AT2G24530, AT2G24545, AT2G24550, AT2G24600, AT2G24650, AT2G24680, AT2G24696, AT2G24700, AT2G24830, AT2G24970, AT2G25050, AT2G25052, AT2G25130, AT2G25169,
AT2G25260, AT2G25270, AT2G25355, AT2G25370, AT2G25430, AT2G25605, AT2G25610, AT2G25730, AT2G25870, AT2G25950, AT2G25980, AT2G26110, AT2G26210, AT2G26240, AT2G26440, AT2G26450, AT2G26680, AT2G26730, AT2G26850, AT2G27285, AT2G27330, AT2G27360, AT2G27390, AT2G27402, AT2G27410,
AT2G27480, AT2G27900, AT2G27930, AT2G27950, AT2G27980, AT2G28020, AT2G28060, AT2G28090, AT2G28230, AT2G28330, AT2G28360, AT2G28480, AT2G28510, AT2G28590, AT2G28870, AT2G29040, AT2G29210, AT2G29320, AT2G29710, AT2G29840, AT2G29880, AT2G29910, AT2G29995, AT2G30020, AT2G30060,
AT2G30090, AT2G30180, AT2G30650, AT2G30780, AT2G30820, AT2G30990, AT2G31010, AT2G31018, AT2G31090, AT2G31141, AT2G31215, AT2G31220, AT2G31271, AT2G31335, AT2G31390, AT2G31420, AT2G31460, AT2G31620, AT2G31720, AT2G31790, AT2G31800, AT2G31820, AT2G31862, AT2G31981, AT2G32050,
AT2G32070, AT2G32210, AT2G32220, AT2G32240, AT2G32280, AT2G32295, AT2G32310, AT2G32315, AT2G32320, AT2G32380, AT2G32430, AT2G32580, AT2G32788, AT2G32790, AT2G32795, AT2G32905, AT2G33051, AT2G33160, AT2G33205, AT2G33320, AT2G33410, AT2G33490, AT2G33509, AT2G33510, AT2G33630,
AT2G33640, AT2G33730, AT2G33855, AT2G34020, AT2G34100, AT2G34150, AT2G34185, AT2G34224, AT2G34230, AT2G34240, AT2G34270, AT2G34330, AT2G34340, AT2G34360, AT2G34590, AT2G34820, AT2G34890, AT2G34970, AT2G35070, AT2G35200, AT2G35280, AT2G35310, AT2G35410, AT2G35420, AT2G35430,
AT2G35480, AT2G35540, AT2G35585, AT2G35605, AT2G35615, AT2G35733, AT2G35736, AT2G35738, AT2G35880, AT2G35920, AT2G35945, AT2G36026, AT2G36090, AT2G36130, AT2G36140, AT2G36145, AT2G36261, AT2G36290, AT2G36320, AT2G36330, AT2G36350, AT2G36540, AT2G36560, AT2G36630, AT2G36632,
AT2G36810, AT2G36835, AT2G36895, AT2G37000, AT2G37030, AT2G37035, AT2G37420, AT2G37440, AT2G37500, AT2G37520, AT2G37540, AT2G37680, AT2G37690, AT2G37810, AT2G37820, AT2G37840, AT2G37870, AT2G37880, AT2G37950, AT2G37960, AT2G38010, AT2G38025, AT2G38070, AT2G38240, AT2G38365,
AT2G38370, AT2G38410, AT2G38430, AT2G38590, AT2G38600, AT2G38646, AT2G38660, AT2G38690, AT2G38695, AT2G38710, AT2G38730, AT2G38800, AT2G38905, AT2G38970, AT2G39000, AT2G39020, AT2G39100, AT2G39130, AT2G39210, AT2G39260, AT2G39270, AT2G39280, AT2G39300, AT2G39360, AT2G39400,
AT2G39410, AT2G39430, AT2G39445, AT2G39518, AT2G39640, AT2G39710, AT2G39725, AT2G39805, AT2G39865, AT2G39870, AT2G39980, AT2G40010, AT2G40020, AT2G40085, AT2G40390, AT2G40430, AT2G40480, AT2G40570, AT2G40630, AT2G40700, AT2G40925, AT2G40990, AT2G41150, AT2G41190, AT2G41342,
AT2G41410, AT2G41640, AT2G41820, AT2G41945, AT2G41960, AT2G41980, AT2G42020, AT2G42040, AT2G42110, AT2G42140, AT2G42190, AT2G42320, AT2G42370, AT2G42395, AT2G42485, AT2G42510, AT2G42550, AT2G42730, AT2G42860, AT2G42940, AT2G42950, AT2G43018, AT2G43140, AT2G43141, AT2G43230,
AT2G43240, AT2G43270, AT2G43280, AT2G43370, AT2G43375, AT2G43386, AT2G43390, AT2G43445, AT2G43470, AT2G43490, AT2G43535, AT2G43660, AT2G43670, AT2G43760, AT2G43770, AT2G43780, AT2G43990, AT2G44065, AT2G44198, AT2G44200, AT2G44280, AT2G44600, AT2G44630, AT2G44640, AT2G44670,
AT2G44760, AT2G45023, AT2G45030, AT2G45100, AT2G45120, AT2G45260, AT2G45290, AT2G45403, AT2G45695, AT2G45810, AT2G45840, AT2G45930, AT2G45940, AT2G45990, AT2G46060, AT2G46140, AT2G46150, AT2G46160, AT2G46230, AT2G46308, AT2G46455, AT2G46460, AT2G46490, AT2G46494, AT2G46535,
AT2G46540, AT2G46600, AT2G47150, AT2G47200, AT2G47210, AT2G47250, AT2G47310, AT2G47380, AT2G47440, AT2G47485, AT2G47560, AT2G47660, AT2G47830, AT2G47890, AT2G47950, AT2G48030, AT2G48060, AT2G48080, AT2G48090, AT3G01010, AT3G01015, AT3G01030, AT3G01160, AT3G01170, AT3G01175,
AT3G01310, AT3G01319, AT3G01340, AT3G01345, AT3G01350, AT3G01400, AT3G01472, AT3G01580, AT3G01590, AT3G01710, AT3G01730, AT3G01790, AT3G01850, AT3G01860, AT3G01920, AT3G02030, AT3G02190, AT3G02200, AT3G02468, AT3G02610, AT3G02640, AT3G02645, AT3G02650, AT3G02710, AT3G02740,
AT3G02820, AT3G02890, AT3G02910, AT3G03040, AT3G03160, AT3G03230, AT3G03270, AT3G03420, AT3G03440, AT3G03510, AT3G03550, AT3G03726, AT3G03790, AT3G03940, AT3G04040, AT3G04350, AT3G04410, AT3G04440, AT3G04590, AT3G04660, AT3G04960, AT3G04990, AT3G05000, AT3G05060, AT3G05070,
AT3G05155, AT3G05160, AT3G05165, AT3G05270, AT3G05345, AT3G05510, AT3G05545, AT3G05620, AT3G05625, AT3G05675, AT3G05685, AT3G05725, AT3G05746, AT3G05830, AT3G05900, AT3G05936, AT3G06070, AT3G06145, AT3G06150, AT3G06160, AT3G06220, AT3G06435, AT3G06520, AT3G06530, AT3G06590,
AT3G06630, AT3G06640, AT3G06660, AT3G06700, AT3G06710, AT3G06750, AT3G06770, AT3G06950, AT3G07120, AT3G07140, AT3G07150, AT3G07210, AT3G07310, AT3G07320, AT3G07340, AT3G07400, AT3G07470, AT3G07570, AT3G07720, AT3G07760, AT3G07890, AT3G08530, AT3G08620, AT3G08636, AT3G08640,
AT3G08762, AT3G08810, AT3G08910, AT3G08920, AT3G08960, AT3G08990, AT3G09032, AT3G09035, AT3G09100, AT3G09190, AT3G09720, AT3G09730, AT3G09760, AT3G09800, AT3G09830, AT3G09850, AT3G09860, AT3G09950, AT3G10060, AT3G10200, AT3G10250, AT3G10330, AT3G10439, AT3G10440, AT3G10540,
AT3G10590, AT3G10680, AT3G10790, AT3G10950, AT3G10970, AT3G11000, AT3G11060, AT3G11070, AT3G11100, AT3G11130, AT3G11180, AT3G11500, AT3G11600, AT3G11640, AT3G11690, AT3G11780, AT3G11810, AT3G11830, AT3G11850, AT3G11880, AT3G11950, AT3G12100, AT3G12150, AT3G12320, AT3G12345,
AT3G12440, AT3G12470, AT3G12510, AT3G12620, AT3G12830, AT3G12835, AT3G12860, AT3G12870, AT3G12880, AT3G12915, AT3G12955, AT3G12970, AT3G12977, AT3G13030, AT3G13040, AT3G13175, AT3G13223, AT3G13280, AT3G13437, AT3G13580, AT3G13686, AT3G13898, AT3G13900, AT3G13910, AT3G14067,
AT3G14100, AT3G14200, AT3G14250, AT3G14320, AT3G14380, AT3G14395, AT3G14410, AT3G14520, AT3G14540, AT3G14740, AT3G14820, AT3G14840, AT3G14870, AT3G15040, AT3G15160, AT3G15395, AT3G15410, AT3G15420, AT3G15430, AT3G15460, AT3G15480, AT3G15585, AT3G15810, AT3G15900, AT3G15920,
AT3G15930, AT3G15940, AT3G16010, AT3G16040, AT3G16270, AT3G16330, AT3G16510, AT3G16560, AT3G16590, AT3G16650, AT3G16740, AT3G16780, AT3G16820, AT3G17090, AT3G17100, AT3G17120, AT3G17130, AT3G17225, AT3G17350, AT3G17380, AT3G17460, AT3G17560, AT3G17580, AT3G17640, AT3G17680,
AT3G17712, AT3G17780, AT3G18291, AT3G18295, AT3G18300, AT3G18420, AT3G18600, AT3G18773, AT3G18779, AT3G18790, AT3G18815, AT3G18930, AT3G19120, AT3G19184, AT3G19300, AT3G19340, AT3G19500, AT3G19540, AT3G19595, AT3G19680, AT3G19870, AT3G19910, AT3G19990, AT3G20010, AT3G20015,
AT3G20150, AT3G20160, AT3G20180, AT3G20260, AT3G20270, AT3G20340, AT3G20350, AT3G20395, AT3G20720, AT3G20800, AT3G20898, AT3G20930, AT3G21100, AT3G21130, AT3G21295, AT3G21340, AT3G21351, AT3G21400, AT3G21475, AT3G21480, AT3G21620, AT3G21690, AT3G22050, AT3G22100, AT3G22104,
AT3G22150, AT3G22210, AT3G22250, AT3G22270, AT3G22290, AT3G22410, AT3G22450, AT3G22550, AT3G22845, AT3G23060, AT3G23180, AT3G23260, AT3G23300, AT3G23470, AT3G23480, AT3G23540, AT3G23600, AT3G23760, AT3G23840, AT3G23870, AT3G23940, AT3G24120, AT3G24130, AT3G24150, AT3G24180,
AT3G24230, AT3G24480, AT3G24640, AT3G24670, AT3G24690, AT3G24710, AT3G24790, AT3G24840, AT3G24850, AT3G25099, AT3G25130, AT3G25150, AT3G25221, AT3G25290, AT3G25410, AT3G25490, AT3G25670, AT3G25795, AT3G25930, AT3G26000, AT3G26010, AT3G26080, AT3G26130, AT3G26250, AT3G26360,
AT3G26370, AT3G26480, AT3G26510, AT3G26550, AT3G26590, AT3G26612, AT3G26670, AT3G26720, AT3G26890, AT3G26930, AT3G27090, AT3G27130, AT3G27150, AT3G27328, AT3G27390, AT3G27590, AT3G27809, AT3G27870, AT3G27990, AT3G28020, AT3G28140, AT3G28170, AT3G28200, AT3G28270, AT3G28280,
AT3G28330, AT3G28570, AT3G28620, AT3G28674, AT3G28695, AT3G28720, AT3G28820, AT3G28850, AT3G28899, AT3G28900, AT3G28918, AT3G28990, AT3G29050, AT3G29130, AT3G29180, AT3G29230, AT3G29240, AT3G29431, AT3G29638, AT3G29644, AT3G29740, AT3G29760, AT3G29790, AT3G29797, AT3G29970,
AT3G30300, AT3G30370, AT3G30380, AT3G30460, AT3G30580, AT3G30769, AT3G30770, AT3G30840, AT3G31051, AT3G31401, AT3G31910, AT3G32920, AT3G32930, AT3G33393, AT3G41768, AT3G42050, AT3G42130, AT3G42630, AT3G42723, AT3G42770, AT3G42830, AT3G42990, AT3G43220, AT3G43250, AT3G43430,
AT3G43431, AT3G43432, AT3G43574, AT3G43580, AT3G43829, AT3G43890, AT3G43960, AT3G43990, AT3G44170, AT3G44230, AT3G44450, AT3G44510, AT3G44670, AT3G44700, AT3G44716, AT3G44755, AT3G44783, AT3G44784, AT3G44805, AT3G44830, AT3G44940, AT3G45090, AT3G45220, AT3G45230, AT3G45320,
AT3G45330, AT3G45460, AT3G45630, AT3G45638, AT3G45670, AT3G45730, AT3G45750, AT3G45790, AT3G45810, AT3G46140, AT3G46160, AT3G46240, AT3G46480, AT3G46490, AT3G46500, AT3G46570, AT3G46585, AT3G46614, AT3G46630, AT3G46650, AT3G46720, AT3G46770, AT3G47050, AT3G47080, AT3G47160,
AT3G47190, AT3G47200, AT3G47380, AT3G47610, AT3G47680, AT3G47940, AT3G47980, AT3G48060, AT3G48070, AT3G48120, AT3G48131, AT3G48140, AT3G48220, AT3G48230, AT3G48275, AT3G48420, AT3G48510, AT3G48660, AT3G48880, AT3G48900, AT3G48960, AT3G48980, AT3G49060, AT3G49150, AT3G49210,
AT3G49450, AT3G49560, AT3G49645, AT3G49770, AT3G49790, AT3G49925, AT3G49950, AT3G49960, AT3G50120, AT3G50140, AT3G50150, AT3G50160, AT3G50373, AT3G50560, AT3G50650, AT3G50850, AT3G50895, AT3G51100, AT3G51110, AT3G51180, AT3G51360, AT3G51390, AT3G51510, AT3G51540, AT3G51710,
AT3G51980, AT3G51990, AT3G52060, AT3G52070, AT3G52072, AT3G52105, AT3G52110, AT3G52130, AT3G52220, AT3G52230, AT3G52240, AT3G52250, AT3G52270, AT3G52360, AT3G52460, AT3G52490, AT3G52580, AT3G52680, AT3G52690, AT3G52710, AT3G52742, AT3G52748, AT3G52860, AT3G52870, AT3G52900,
AT3G53050, AT3G53250, AT3G53294, AT3G53370, AT3G53400, AT3G53402, AT3G53560, AT3G53640, AT3G53650, AT3G53840, AT3G53930, AT3G53960, AT3G54060, AT3G54100, AT3G54130, AT3G54360, AT3G54390, AT3G54625, AT3G54680, AT3G55170, AT3G55420, AT3G55470, AT3G55485, AT3G55490, AT3G55520,
AT3G55540, AT3G55550, AT3G55600, AT3G55640, AT3G55672, AT3G55690, AT3G55710, AT3G55840, AT3G55870, AT3G56160, AT3G56220, AT3G56370, AT3G56460, AT3G56470, AT3G56510, AT3G56600, AT3G56720, AT3G56740, AT3G56760, AT3G56810, AT3G56820, AT3G56880, AT3G57000, AT3G57060, AT3G57062,
AT3G57157, AT3G57160, AT3G57200, AT3G57210, AT3G57220, AT3G57370, AT3G57380, AT3G57460, AT3G57480, AT3G57640, AT3G57890, AT3G57958, AT3G57960, AT3G57970, AT3G58030, AT3G58050, AT3G58090, AT3G58140, AT3G58180, AT3G58193, AT3G58196, AT3G58270, AT3G58410, AT3G58630, AT3G58640,
AT3G58660, AT3G58670, AT3G58676, AT3G58760, AT3G58820, AT3G58940, AT3G59000, AT3G59052, AT3G59080, AT3G59260, AT3G59340, AT3G59440, AT3G59540, AT3G59570, AT3G59580, AT3G59800, AT3G59950, AT3G60070, AT3G60200, AT3G60238, AT3G60245, AT3G60300, AT3G60450, AT3G60490, AT3G60580,
AT3G60770, AT3G60850, AT3G61010, AT3G61090, AT3G61113, AT3G61170, AT3G61210, AT3G61260, AT3G61310, AT3G61480, AT3G61490, AT3G61540, AT3G61560, AT3G61670, AT3G61690, AT3G61700, AT3G61750, AT3G61820, AT3G61825, AT3G61829, AT3G62010, AT3G62097, AT3G62120, AT3G62285, AT3G62310,
AT3G62560, AT3G62650, AT3G62860, AT3G62907, AT3G62920, AT3G62970, AT3G63095, AT3G63290, AT3G63390, AT3G63445, AT3G63450, AT3G63480, AT4G00040, AT4G00130, AT4G00200, AT4G00238, AT4G00315, AT4G00320, AT4G00390, AT4G00955, AT4G01000, AT4G01020, AT4G01170, AT4G01210, AT4G01330,
AT4G01460, AT4G01535, AT4G01590, AT4G01593, AT4G01610, AT4G01650, AT4G01760, AT4G01910, AT4G01915, AT4G01920, AT4G02005, AT4G02220, AT4G02360, AT4G02465, AT4G02480, AT4G02482, AT4G02540, AT4G02580, AT4G02620, AT4G02630, AT4G02650, AT4G02715, AT4G02820, AT4G02840, AT4G02860,
AT4G02910, AT4G02920, AT4G02950, AT4G03010, AT4G03150, AT4G03156, AT4G03170, AT4G03340, AT4G03360, AT4G03370, AT4G03435, AT4G03566, AT4G03570, AT4G03620, AT4G03935, AT4G03940, AT4G03950, AT4G04360, AT4G04670, AT4G04680, AT4G04745, AT4G04980, AT4G05040, AT4G05091, AT4G05095,
AT4G05150, AT4G05260, AT4G05265, AT4G05270, AT4G05310, AT4G05490, AT4G06534, AT4G06536, AT4G06676, AT4G06688, AT4G07524, AT4G07670, AT4G07675, AT4G08097, AT4G08190, AT4G08360, AT4G08550, AT4G08730, AT4G08740, AT4G08967, AT4G09100, AT4G09120, AT4G09130, AT4G09430, AT4G09500,
AT4G09520, AT4G09620, AT4G09630, AT4G09640, AT4G09649, AT4G09690, AT4G09880, AT4G09920, AT4G09940, AT4G09950, AT4G10000, AT4G10010, AT4G10150, AT4G10160, AT4G10200, AT4G10270, AT4G10330, AT4G10370, AT4G10440, AT4G10470, AT4G10490, AT4G10620, AT4G10695, AT4G10780, AT4G10790,
AT4G10800, AT4G10930, AT4G10970, AT4G11020, AT4G11030, AT4G11100, AT4G11270, AT4G11300, AT4G11350, AT4G11355, AT4G11540, AT4G11560, AT4G11630, AT4G11750, AT4G11845, AT4G11910, AT4G11911, AT4G11930, AT4G11950, AT4G11970, AT4G12050, AT4G12070, AT4G12090, AT4G12210, AT4G12270,
AT4G12382, AT4G12432, AT4G12500, AT4G12540, AT4G12590, AT4G12600, AT4G12650, AT4G12710, AT4G12735, AT4G12760, AT4G12770, AT4G12780, AT4G12950, AT4G12980, AT4G13040, AT4G13060, AT4G13130, AT4G13170, AT4G13210, AT4G13266, AT4G13360, AT4G13370, AT4G13500, AT4G13540, AT4G13590,
AT4G13630, AT4G13730, AT4G13800, AT4G13840, AT4G14060, AT4G14165, AT4G14200, AT4G14250, AT4G14290, AT4G14370, AT4G14420, AT4G14520, AT4G14530, AT4G14720, AT4G14740, AT4G15070, AT4G15080, AT4G15430, AT4G15710, AT4G15765, AT4G15790, AT4G15830, AT4G15840, AT4G15940, AT4G16008,
AT4G16090, AT4G16095, AT4G16140, AT4G16155, AT4G16230, AT4G16355, AT4G16360, AT4G16430, AT4G16550, AT4G16560, AT4G16610, AT4G16695, AT4G16745, AT4G16750, AT4G16765, AT4G16800, AT4G16807, AT4G16830, AT4G16940, AT4G16960, AT4G16980, AT4G17010, AT4G17210, AT4G17215, AT4G17440

Transcription factor gene: AT2G01930
Family: BBR-BPC
Product: basic pentacysteine1
